# RNA biosynthesis > RNA polymerase II-dependent transcription > transcription initiation > TFIIf basal transcription factor heterodimer > subunit alpha

Organism: Brachypodium distachyon
Source: MapMan bin assignment (PLAZA 5.0)

Genes assigned to this bin (2):
- LOC100846625 (transcription initiation factor IIF subunit alpha)
- LOC100843935 (transcription initiation factor IIF subunit alpha)

Identifier: 15.3.3.4.1
Parent bin: RNA biosynthesis > RNA polymerase II-dependent transcription > transcription initiation > TFIIf basal transcription factor heterodimer
